Glycolysis / Gluconeogenesis - Candidatus Southlakia epibionticum
KEGG pathway sepb00010
Organism: Candidatus Southlakia epibionticum (Prokaryotes > Bacteria > Bacteria incertae sedis > Southlakia)
Derived from the reference map by orthology, which does not show that the pathway is active here.
Only part of this genome's gene assignments is listed here.
Class: Metabolism > Carbohydrate metabolism

Glycolysis is the process of converting glucose into pyruvate and generating small amounts of ATP (energy) and NADH (reducing power). It is a central pathway that produces important precursor metabolites: six-carbon compounds of glucose-6P and fructose-6P and three-carbon compounds of glycerone-P, glyceraldehyde-3P, glycerate-3P, phosphoenolpyruvate, and pyruvate. Acetyl-CoA, another important precursor metabolite, is produced by oxidative decarboxylation of pyruvate. When the enzyme genes of this pathway are examined in completely sequenced genomes, the reaction steps of three-carbon compounds from glycerone-P to pyruvate form a conserved core module, which is found in almost all organisms and which sometimes contains operon structures in bacterial genomes. Gluconeogenesis is a synthesis pathway of glucose from noncarbohydrate precursors. It is essentially a reversal of glycolysis with minor variations of alternative paths.

## Glycolysis (Embden-Meyerhof pathway), glucose => pyruvate (module M00001, partly present)
1. alpha-D-Glucose => alpha-D-Glucose 6-phosphate. Reaction R01786 or R02189 or R09085.
2. alpha-D-Glucose 6-phosphate <=> D-Fructose 6-phosphate (R13199, EC 5.3.1.9). Catalysed by glucose/mannose-6-phosphate isomerase: SEML1_0052.
3. D-Fructose 6-phosphate => D-Fructose 1,6-bisphosphate. Reaction R00756 or R05805.
4. D-Fructose 1,6-bisphosphate <=> Glycerone phosphate + D-Glyceraldehyde 3-phosphate. Reaction R01068.
5. Glycerone phosphate <=> D-Glyceraldehyde 3-phosphate. D-Glyceraldehyde 3-phosphate <=> Glycerone phosphate (R01015, EC 5.3.1.1). Catalysed by triosephosphate isomerase (TIM): SEML1_0670.
6. D-Glyceraldehyde 3-phosphate <=> 3-Phospho-D-glyceroyl phosphate. D-Glyceraldehyde 3-phosphate + Orthophosphate + NAD+ <=> 3-Phospho-D-glyceroyl phosphate + NADH + H+ (R01061, EC 1.2.1.12). Catalysed by glyceraldehyde 3-phosphate dehydrogenase (phosphorylating): gap (SEML1_0553).
7. 3-Phospho-D-glyceroyl phosphate <=> 3-Phospho-D-glycerate. Reaction R01512.
8. 3-Phospho-D-glycerate <=> 2-Phospho-D-glycerate. 2-Phospho-D-glycerate <=> 3-Phospho-D-glycerate (R01518, EC 5.4.2.11). Catalysed by 2,3-bisphosphoglycerate-dependent phosphoglycerate mutase: SEML1_0709.
9. 2-Phospho-D-glycerate <=> Phosphoenolpyruvate. 2-Phospho-D-glycerate <=> Phosphoenolpyruvate + H2O (R00658, EC 4.2.1.11). Catalysed by enolase 1/2/3: eno (SEML1_0710).
10. Phosphoenolpyruvate => Pyruvate. ATP + Pyruvate <=> ADP + Phosphoenolpyruvate (R00200, EC 2.7.1.40). Catalysed by pyruvate kinase: pyk (SEML1_0671).

## Further reactions
* alpha-D-Glucose 6-phosphate <=> beta-D-Glucose 6-phosphate (R02739, EC 5.3.1.9). Catalysed by glucose/mannose-6-phosphate isomerase: SEML1_0052.
* alpha-D-Glucose 6-phosphate <=> beta-D-Fructose 6-phosphate (R02740, EC 5.3.1.9). Catalysed by glucose/mannose-6-phosphate isomerase: SEML1_0052.
